N-acetylneuraminate metabolism in Crypturellus soui

Class: Amino-sugar metabolism. Proteins placed by automatic annotation (unreviewed entries).

Member: N-acylneuraminate cytidylyltransferase (EC 2.7.7.43). Genes: Cmas (CRYSOU_R00350, A0A7K4KMR9)
  an N-acylneuraminate + CTP = a CMP-N-acyl-beta-neuraminate + diphosphate [RHEA:11344]
